L-ascorbate biosynthesis in Solimonas fluminis

Class: Cofactor biosynthesis. Proteins placed by automatic annotation (unreviewed entries).

Other members. Genes: C3942_02280 (A0A2S5TL92)
